Organism: Rhynchosporium secalis. Proteins placed by automatic annotation (unreviewed entries).

Member: molybdopterin synthase (EC 2.8.1.12). Genes: cnxH (RSE6_06948, A0A1E1MBM4)
  2 [molybdopterin-synthase sulfur-carrier protein]-C-terminal-Gly-aminoethanethioate + cyclic pyranopterin phosphate + H2O = molybdopterin + 2 [molybdopterin-synthase sulfur-carrier protein]-C-terminal Gly-Gly + 2 H(+) [RHEA:26333]
Member: molybdopterin molybdotransferase (EC 2.10.1.1); molybdopterin adenylyltransferase (EC 2.7.7.75). Genes: RSE6_02072 (A0A1E1LZD0)
  adenylyl-molybdopterin + molybdate = Mo-molybdopterin + AMP + H(+) [RHEA:35047]
  molybdopterin + ATP + H(+) = adenylyl-molybdopterin + diphosphate [RHEA:31331]
Member: molybdopterin-synthase adenylyltransferase (EC 2.7.7.80); molybdopterin synthase sulfurtransferase (EC 2.8.1.11). Genes: uba4 (RSE6_10746, A0A1E1ML99)
  [molybdopterin-synthase sulfur-carrier protein]-C-terminal Gly-Gly + ATP + H(+) = [molybdopterin-synthase sulfur-carrier protein]-C-terminal Gly-Gly-AMP + diphosphate [RHEA:43616]
  [molybdopterin-synthase sulfur-carrier protein]-C-terminal Gly-Gly-AMP + S-sulfanyl-L-cysteinyl-[cysteine desulfurase] + AH2 = [molybdopterin-synthase sulfur-carrier protein]-C-terminal-Gly-aminoethanethioate + L-cysteinyl-[cysteine desulfurase] + A + AMP + 2 H(+) [RHEA:48612]
Member: cyclic pyranopterin monophosphate synthase (EC 4.6.1.17); GTP 3',8-cyclase (EC 4.1.99.22). Genes: RSE6_13015 (A0A1E1MRT8)
  (8S)-3',8-cyclo-7,8-dihydroguanosine 5'-triphosphate = cyclic pyranopterin phosphate + diphosphate [RHEA:49580]
  GTP + AH2 + S-adenosyl-L-methionine = (8S)-3',8-cyclo-7,8-dihydroguanosine 5'-triphosphate + 5'-deoxyadenosine + L-methionine + A + H(+) [RHEA:49576]
Other members. Genes: cnxG (RSE6_07999, A0A1E1MEC5)

Pathway: molybdopterin biosynthesis (cofactor biosynthesis) in Rhynchosporium secalis.
